Organism: Flavobacterium croceum DSM 17960. Proteins placed by automatic annotation (unreviewed entries).

Sub-pathway: IMP from hypoxanthine
Step 1 of 1: hypoxanthine phosphoribosyltransferase (EC 2.4.2.8). Genes: Q361_104156 (A0A2S4N9R9)
  GMP + diphosphate = guanine + 5-phospho-alpha-D-ribose 1-diphosphate [RHEA:25424]
  IMP + diphosphate = hypoxanthine + 5-phospho-alpha-D-ribose 1-diphosphate [RHEA:17973]

Pathway: IMP biosynthesis via salvage pathway (purine metabolism) in Flavobacterium croceum DSM 17960.
